A KEGG organism pathway
Organism: Shewanella carassii (Prokaryotes > Bacteria > other Gammaproteobacteria > Shewanella)
Derived from the reference map by orthology, which does not show that the pathway is active here.
Only part of this genome's gene assignments is listed here.

Reaction sequence 1:
1. Pantothenate => D-4'-Phosphopantothenate. ATP + Pantothenate <=> ADP + D-4'-Phosphopantothenate (R03018, EC 2.7.1.33). Catalysed by type I pantothenate kinase: coaA (TUM17387_01810).
2. D-4'-Phosphopantothenate => (R)-4'-Phosphopantothenoyl-L-cysteine. CTP + D-4'-Phosphopantothenate + L-Cysteine <=> CMP + Diphosphate + (R)-4'-Phosphopantothenoyl-L-cysteine (R04231, EC 6.3.2.5). Catalysed by phosphopantothenoylcysteine decarboxylase / phosphopantothenate---cysteine ligase: dfp (TUM17387_03340).
3. (R)-4'-Phosphopantothenoyl-L-cysteine => Pantetheine 4'-phosphate. (R)-4'-Phosphopantothenoyl-L-cysteine <=> Pantetheine 4'-phosphate + CO2 (R03269, EC 4.1.1.36). Catalysed by phosphopantothenoylcysteine decarboxylase / phosphopantothenate---cysteine ligase: dfp.
4. Pantetheine 4'-phosphate <=> Dephospho-CoA. ATP + Pantetheine 4'-phosphate <=> Diphosphate + Dephospho-CoA (R03035, EC 2.7.7.3). Catalysed by pantetheine-phosphate adenylyltransferase: coaD (TUM17387_00660).
5. Dephospho-CoA => CoA. ATP + Dephospho-CoA <=> ADP + CoA (R00130, EC 2.7.1.24). Catalysed by dephospho-CoA kinase: coaE (TUM17387_03760).

Reaction sequence 2:
1. L-Valine <=> 3-Methyl-2-oxobutanoic acid. L-Valine + 2-Oxoglutarate <=> 3-Methyl-2-oxobutanoic acid + L-Glutamate (R01214, EC 2.6.1.42). Catalysed by branched-chain amino acid aminotransferase: ilvE (TUM17387_03080).
2. 3-Methyl-2-oxobutanoic acid => 2-Dehydropantoate. 5,10-Methylenetetrahydrofolate + 3-Methyl-2-oxobutanoic acid + H2O <=> Tetrahydrofolate + 2-Dehydropantoate (R01226, EC 2.1.2.11). Catalysed by 3-methyl-2-oxobutanoate hydroxymethyltransferase: panB (TUM17387_30390).
3. 2-Dehydropantoate <=> (R)-Pantoate. (R)-Pantoate + NADP+ <=> 2-Dehydropantoate + NADPH + H+ (R02472, EC 1.1.1.169). Catalysed by 2-dehydropantoate 2-reductase: TUM17387_10250.
4. New starting compound: L-Aspartate => beta-Alanine. L-Aspartate <=> beta-Alanine + CO2 (R00489, EC 4.1.1.11). Catalysed by aspartate 1-decarboxylase: TUM17387_25350.
5. (R)-Pantoate + beta-Alanine => Pantothenate. ATP + (R)-Pantoate + beta-Alanine <=> AMP + Diphosphate + Pantothenate (R02473, EC 6.3.2.1). Catalysed by pantoate--beta-alanine ligase: panC (TUM17387_30400).

Further reactions:
  Pantetheine 4'-phosphate <=> Dephospho-CoA. Dephospho-CoA + H2O <=> Pantetheine 4'-phosphate + AMP (R03036, EC 3.6.1.9). Catalysed by nucleoside triphosphate diphosphatase: TUM17387_12390.
  CoA + Apo-[acyl-carrier protein] => Acyl-carrier protein + Adenosine 3',5'-bisphosphate. CoA + Apo-[acyl-carrier protein] <=> Adenosine 3',5'-bisphosphate + Acyl-carrier protein (R01625, EC 2.7.8.7, 2.7.8.-). Catalysed by holo-[acyl-carrier protein] synthase: acpS (TUM17387_11350); 4'-phosphopantetheinyl transferase: pfaE (TUM17387_12130).
  Acyl-carrier protein => Pantetheine 4'-phosphate + Apo-[acyl-carrier protein]. Acyl-carrier protein + H2O <=> Pantetheine 4'-phosphate + Apo-[acyl-carrier protein] (R01623, EC 3.1.4.14). Catalysed by acyl carrier protein phosphodiesterase: TUM17387_14760.
  Pyruvate => (S)-2-Acetolactate. (S)-2-Acetolactate + CO2 <=> 2 Pyruvate (R00226, EC 2.2.1.6). Catalysed by acetolactate synthase I/II/III large subunit: ilvI (TUM17387_17470), ilvG (TUM17387_35540); acetolactate synthase I/III small subunit: ilvH (TUM17387_17460); acetolactate synthase II small subunit: ilvM (TUM17387_35530).
  (S)-2-Acetolactate => (R)-2,3-Dihydroxy-3-methylbutanoate. (R)-2,3-Dihydroxy-3-methylbutanoate + NADP+ <=> (S)-2-Acetolactate + NADPH + H+ (R04439, EC 1.1.1.86). Catalysed by ketol-acid reductoisomerase: ilvC (TUM17387_35550).
  (R)-2,3-Dihydroxy-3-methylbutanoate => 3-Methyl-2-oxobutanoic acid. (R)-2,3-Dihydroxy-3-methylbutanoate <=> 3-Methyl-2-oxobutanoic acid + H2O (R04441, EC 4.2.1.9). Catalysed by dihydroxy-acid dehydratase: ilvD (TUM17387_35520).
  Pantetheine => Pantetheine 4'-phosphate. ATP + Pantetheine <=> ADP + Pantetheine 4'-phosphate (R02971, EC 2.7.1.33). Catalysed by type I pantothenate kinase: coaA.
  N-((R)-Pantothenoyl)-L-cysteine => (R)-4'-Phosphopantothenoyl-L-cysteine. ATP + N-((R)-Pantothenoyl)-L-cysteine <=> ADP + (R)-4'-Phosphopantothenoyl-L-cysteine (R04391, EC 2.7.1.33). Catalysed by type I pantothenate kinase: coaA.

This pathway is Pantothenate and CoA biosynthesis - Shewanella carassii.
KEGG pathway scaa00770
Class: Metabolism > Metabolism of cofactors and vitamins

Modules complete in this genome:
  Valine/isoleucine biosynthesis, pyruvate => valine / 2-oxobutanoate => isoleucine (M00019)
  Coenzyme A biosynthesis, pantothenate => CoA (M00120)
